L-methionine biosynthesis via salvage pathway in Artemisia annua

Class: Amino-acid biosynthesis. Proteins placed by automatic annotation (unreviewed entries).

Sub-pathway: L-methionine from S-methyl-5-thio-alpha-D-ribose 1-phosphate
Step 1 of 6: S-methyl-5-thioribose-1-phosphate isomerase (EC 5.3.1.23). Genes: CTI12_AA386510 (A0A2U1MCT8)
  5-(methylsulfanyl)-alpha-D-ribose 1-phosphate = 5-(methylsulfanyl)-D-ribulose 1-phosphate [RHEA:19989]
Step 3 of 6: acireductone synthase (EC 3.1.3.77); methylthioribulose 1-phosphate dehydratase (EC 4.2.1.109). Genes: CTI12_AA031100 (A0A2U1QGU2)
  5-methylsulfanyl-2,3-dioxopentyl phosphate + H2O = 1,2-dihydroxy-5-(methylsulfanyl)pent-1-en-3-one + phosphate [RHEA:21700]
  5-(methylsulfanyl)-D-ribulose 1-phosphate = 5-methylsulfanyl-2,3-dioxopentyl phosphate + H2O [RHEA:15549]
Step 5 of 6: acireductone dioxygenase (Ni(2+)-requiring) (EC 1.13.11.53); acireductone dioxygenase (Fe(2+)-requiring) (EC 1.13.11.54). Genes: CTI12_AA255690 (A0A2U1NK64), CTI12_AA007520 (A0A2U1QNC1)
  1,2-dihydroxy-5-(methylsulfanyl)pent-1-en-3-one + O2 = 3-(methylsulfanyl)propanoate + CO + formate + 2 H(+) [RHEA:14161]
  1,2-dihydroxy-5-(methylsulfanyl)pent-1-en-3-one + O2 = 4-methylsulfanyl-2-oxobutanoate + formate + 2 H(+) [RHEA:24504]
Step 5 of 6: acireductone dioxygenase (Fe(2+)-requiring) (EC 1.13.11.54); acireductone dioxygenase (Ni(2+)-requiring) (EC 1.13.11.53). Genes: CTI12_AA517830 (A0A2U1L8Z2), CTI12_AA457910 (A0A2U1LTC1), CTI12_AA255690 (A0A2U1NK37)
  1,2-dihydroxy-5-(methylsulfanyl)pent-1-en-3-one + O2 = 4-methylsulfanyl-2-oxobutanoate + formate + 2 H(+) [RHEA:24504]
  1,2-dihydroxy-5-(methylsulfanyl)pent-1-en-3-one + O2 = 3-(methylsulfanyl)propanoate + CO + formate + 2 H(+) [RHEA:14161]
